Glyoxylate and dicarboxylate metabolism - Cyprinodon variegatus (sheepshead minnow)
KEGG pathway cvg00630
Organism: Cyprinodon variegatus (sheepshead minnow) (Eukaryotes > Animals > Fishes > other Teleostei)
Projected from a reference pathway through KEGG orthologs, so not all of it need apply to this organism.
Class: Metabolism > Carbohydrate metabolism

## Propanoyl-CoA metabolism, propanoyl-CoA => succinyl-CoA (module M00741, complete in this genome)
Step 1: Propanoyl-CoA => (S)-Methylmalonyl-CoA. ATP + Propanoyl-CoA + HCO3- <=> ADP + Orthophosphate + (S)-Methylmalonyl-CoA (R01859, EC 6.4.1.3). Catalysed by propionyl-CoA carboxylase alpha subunit: pcca (107099023); propionyl-CoA carboxylase beta subunit: pccb (107085097).
Step 2: (S)-Methylmalonyl-CoA => (R)-Methylmalonyl-CoA. (R)-Methylmalonyl-CoA <=> (S)-Methylmalonyl-CoA (R02765, EC 5.1.99.1). Catalysed by methylmalonyl-CoA/ethylmalonyl-CoA epimerase: mcee (107091356).
Step 3: (R)-Methylmalonyl-CoA <=> Succinyl-CoA (R00833, EC 5.4.99.2). Catalysed by methylmalonyl-CoA mutase: mmut (107097897).

## Photorespiration (module M00532, partly present)
Step 1: D-Ribulose 1,5-bisphosphate => 2-Phosphoglycolate + 3-Phospho-D-glycerate. Reaction R03140. No gene is listed for this step.
Step 2: 2-Phosphoglycolate => Glycolate. 2-Phosphoglycolate + H2O <=> Glycolate + Orthophosphate (R01334, EC 3.1.3.18). Catalysed by phosphoglycolate phosphatase: pgp (107086231).
Step 3: Glycolate + Oxygen <=> Glyoxylate + Hydrogen peroxide (R00475, EC 1.1.3.15). Catalysed by (S)-2-hydroxy-acid oxidase: hao1 (107100327), hao2 (107097767).
Step 4: Hydrogen peroxide => Oxygen. 2 Hydrogen peroxide <=> Oxygen + 2 H2O (R00009, EC 1.11.1.6). Catalysed by catalase: cat (107093610).
Step 5: From the product of step 3: Glyoxylate + L-Glutamate => 2-Oxoglutarate + Glycine. Glycine + 2-Oxoglutarate <=> Glyoxylate + L-Glutamate (R00372, EC 2.6.1.44). Catalysed by alanine-glyoxylate transaminase / serine-glyoxylate transaminase / serine-pyruvate transaminase: agxta (107082426), agxtb (107083359).
  Alternative to step 5: Glyoxylate => Glycine. L-Alanine + Glyoxylate <=> Pyruvate + Glycine (R00369, EC 2.6.1.44). Catalysed by alanine-glyoxylate transaminase / serine-glyoxylate transaminase / serine-pyruvate transaminase: agxta, agxtb.
Step 6: Glycine => L-Serine. 5,10-Methylenetetrahydrofolate + Glycine + H2O <=> Tetrahydrofolate + L-Serine (R00945, EC 2.1.2.1). Catalysed by glycine hydroxymethyltransferase: 107086694, shmt2 (107103250), 107104201, 107104202, 107104203.
Step 7: L-Serine + Glyoxylate <=> Hydroxypyruvate + Glycine (R00588, EC 2.6.1.45). Catalysed by alanine-glyoxylate transaminase / serine-glyoxylate transaminase / serine-pyruvate transaminase: agxta, agxtb.
Step 8: Hydroxypyruvate => D-Glycerate. D-Glycerate + NAD+ <=> Hydroxypyruvate + NADH + H+ (R01388, EC 1.1.1.81). Catalysed by glyoxylate/hydroxypyruvate reductase: grhprb (107085712), grhpra (107088233). Alternatively: D-Glycerate + NADP+ <=> Hydroxypyruvate + NADPH + H+ (R01392, EC 1.1.1.79, 1.1.1.81). Catalysed by glyoxylate/hydroxypyruvate reductase: grhprb, grhpra.
Step 9: D-Glycerate => 3-Phospho-D-glycerate. Reaction R01514. No gene is listed for this step.
Step 10: From the product of step 7: Glycine => Ammonia. Glycine + Tetrahydrofolate + NAD+ <=> 5,10-Methylenetetrahydrofolate + Ammonia + CO2 + NADH + H+ (R01221, EC 1.4.1.27). Catalysed by glycine cleavage system P protein (glycine dehydrogenase): gldc (107085199); dihydrolipoyl dehydrogenase: dldh (107083227); glycine cleavage system T protein (aminomethyltransferase): amt (107098941); glycine cleavage system H protein: 107090538, gcshb (107090188).

## Glyoxylate cycle (module M00012, partly present)
Step 1: Acetyl-CoA + Oxaloacetate <=> Citrate. Citrate + CoA <=> Acetyl-CoA + H2O + Oxaloacetate (R00351, EC 2.3.3.1). Catalysed by citrate synthase: cs (107088749).
Step 2: Citrate <=> cis-Aconitate. Citrate <=> cis-Aconitate + H2O (R01325, EC 4.2.1.3). Catalysed by aconitate hydratase: 107091043, aco1 (107099778), 107093103.
Step 3: cis-Aconitate <=> Isocitrate. Isocitrate <=> cis-Aconitate + H2O (R01900, EC 4.2.1.3). Catalysed by aconitate hydratase: 107091043, aco1, 107093103.
Step 4: Isocitrate => Glyoxylate. Reaction R00479. No gene is listed for this step.
Step 5: Acetyl-CoA + Glyoxylate => (S)-Malate. Reaction R00472 or R00473 then R10612. No gene is listed for this step.
Step 6: (S)-Malate <=> Oxaloacetate. (S)-Malate + NAD+ <=> Oxaloacetate + NADH + H+ (R00342, EC 1.1.1.37). Catalysed by malate dehydrogenase: 107088625, 107094037; malate dehydrogenase: mdh2 (107089625).

## Further reactions
  Acetyl-CoA => Acetoacetyl-CoA. 2 Acetyl-CoA <=> CoA + Acetoacetyl-CoA (R00238, EC 2.3.1.9). Catalysed by acetyl-CoA C-acetyltransferase: acat2 (107081647), acat1 (107091366).
  (2S)-Ethylmalonyl-CoA <=> (2R)-Ethylmalonyl-CoA (R09979, EC 5.1.99.1). Catalysed by methylmalonyl-CoA/ethylmalonyl-CoA epimerase: mcee.
  Glycolate <=> Glyoxylate. Glycolate + NADP+ <=> Glyoxylate + NADPH + H+ (R00465, EC 1.1.1.79). Catalysed by glyoxylate/hydroxypyruvate reductase: grhprb, grhpra.
  L-Glutamate => L-Glutamine. ATP + L-Glutamate + Ammonia <=> ADP + Orthophosphate + L-Glutamine (R00253, EC 6.3.1.2). Catalysed by glutamine synthetase: 107103267, glulb (107091548), glula (107083392).
  Hydroxypyruvate <=> 2-Hydroxy-3-oxopropanoate (R01394, EC 5.3.1.22). Catalysed by hydroxypyruvate isomerase: hyi (107098437).
  D-Glycerate => 2-Phospho-D-glycerate. D-Glycerate + ATP <=> 2-Phospho-D-glycerate + ADP (R08572, EC 2.7.1.165). Catalysed by glycerate 2-kinase: glyctk (107089335).
  Acetate => Acetyl-CoA. ATP + Acetate + CoA <=> AMP + Diphosphate + Acetyl-CoA (R00235, EC 6.2.1.1). Catalysed by acetyl-CoA synthetase: acss2 (107096777), acss1 (107083643), acss2l (107089440).
  4-Hydroxy-2-oxoglutarate <=> Pyruvate + Glyoxylate (R00470, EC 4.1.3.16). Catalysed by 4-hydroxy-2-oxoglutarate aldolase: hoga1 (107081958).
  N-Formylderivatives => Formate. L-Formylkynurenine + H2O <=> Formate + L-Kynurenine (R01959, EC 3.5.1.9). Catalysed by arylformamidase: afmid (107090761).

## Compounds on the reference map, across all species
Oxygen; CO2; Ammonia; Pyruvate; Acetyl-CoA; L-Glutamate; 2-Oxoglutarate; Hydrogen peroxide; Acetate; Oxaloacetate; Glycine; Succinate; Glyoxylate; Formate; L-Glutamine; L-Serine; Succinyl-CoA; Propanoyl-CoA; Glycerone phosphate; Butanoyl-CoA; (S)-Malate; Citrate; Glycolate; Hydroxypyruvate; 3-Phospho-D-glycerate; Oxalate; D-Glycerate; Glycolaldehyde; Isocitrate; Oxalyl-CoA; Acetoacetyl-CoA; cis-Aconitate; meso-Tartaric acid; 2-Phospho-D-glycerate; (S)-Methylmalonyl-CoA; Formyl-CoA; Crotonoyl-CoA; Pentanoyl-CoA; (R,R)-Tartaric acid; Dihydroxyfumarate; 2-Phosphoglycolate; 4-Hydroxy-2-oxoglutarate; 2-Hydroxy-3-oxopropanoate; D-Ribulose 1,5-bisphosphate; (R)-Methylmalonyl-CoA; Ethylene glycol; Mesaconate; 3-Ethylmalate; 3-Oxalomalate; 3-Propylmalate; Formyl phosphate; 2-Hydroxy-3-oxoadipate; 2-Hydroxy-3-oxosuccinate; trans-2,3-Epoxysuccinate; (R)-3-Hydroxybutanoyl-CoA; L-threo-3-Methylaspartate; L-Malyl-CoA; L-erythro-3-Methylmalyl-CoA; 2-Methylfumaryl-CoA; N-Formylderivatives; (2S)-Ethylmalonyl-CoA; (2S)-Methylsuccinyl-CoA; (2R)-Ethylmalonyl-CoA; D-Ribulose 1-phosphate

## Modules complete in this genome
  Propanoyl-CoA metabolism, propanoyl-CoA => succinyl-CoA (M00741)
  Glycine cleavage system (M00621)

## Related pathways
  Glycolysis / Gluconeogenesis; Citrate cycle (TCA cycle); Pentose phosphate pathway; Ascorbate and aldarate metabolism; Fatty acid degradation; Purine metabolism; Alanine, aspartate and glutamate metabolism; Glycine, serine and threonine metabolism; Pyruvate metabolism; Vitamin B6 metabolism; Nitrogen metabolism
